A KEGG organism pathway
Organism: Burkholderia stabilis (Prokaryotes > Bacteria > Betaproteobacteria > Burkholderia)
Projected from a reference pathway through KEGG orthologs, so not all of it need apply to this organism.

## Reaction sequence 1
1) L-Valine <=> 3-Methyl-2-oxobutanoic acid. L-Valine + 2-Oxoglutarate <=> 3-Methyl-2-oxobutanoic acid + L-Glutamate (R01214, EC 2.6.1.42). Catalysed by branched-chain amino acid aminotransferase: BBJ41_15650.
2) 3-Methyl-2-oxobutanoic acid => 2-Dehydropantoate. 5,10-Methylenetetrahydrofolate + 3-Methyl-2-oxobutanoic acid + H2O <=> Tetrahydrofolate + 2-Dehydropantoate (R01226, EC 2.1.2.11). Catalysed by 3-methyl-2-oxobutanoate hydroxymethyltransferase: BBJ41_08480, BBJ41_29895.
3) 2-Dehydropantoate <=> (R)-Pantoate. (R)-Pantoate + NADP+ <=> 2-Dehydropantoate + NADPH + H+ (R02472, EC 1.1.1.169). Catalysed by 2-dehydropantoate 2-reductase: BBJ41_02300, BBJ41_15900, BBJ41_16115, BBJ41_23795.
4) New starting compound: L-Aspartate => beta-Alanine. L-Aspartate <=> beta-Alanine + CO2 (R00489, EC 4.1.1.11). Catalysed by aspartate 1-decarboxylase: BBJ41_16580.
5) (R)-Pantoate + beta-Alanine => Pantothenate. ATP + (R)-Pantoate + beta-Alanine <=> AMP + Diphosphate + Pantothenate (R02473, EC 6.3.2.1). Catalysed by pantoate--beta-alanine ligase: BBJ41_16585.

## Reaction sequence 2
1) Pantothenate => D-4'-Phosphopantothenate. ATP + Pantothenate <=> ADP + D-4'-Phosphopantothenate (R03018, EC 2.7.1.33). Catalysed by type III pantothenate kinase: BBJ41_14125.
2) D-4'-Phosphopantothenate => (R)-4'-Phosphopantothenoyl-L-cysteine. CTP + D-4'-Phosphopantothenate + L-Cysteine <=> CMP + Diphosphate + (R)-4'-Phosphopantothenoyl-L-cysteine (R04231, EC 6.3.2.5). Catalysed by phosphopantothenoylcysteine decarboxylase / phosphopantothenate---cysteine ligase: BBJ41_16230.
3) (R)-4'-Phosphopantothenoyl-L-cysteine => Pantetheine 4'-phosphate. (R)-4'-Phosphopantothenoyl-L-cysteine <=> Pantetheine 4'-phosphate + CO2 (R03269, EC 4.1.1.36). Catalysed by phosphopantothenoylcysteine decarboxylase / phosphopantothenate---cysteine ligase: BBJ41_16230.
4) Pantetheine 4'-phosphate <=> Dephospho-CoA. ATP + Pantetheine 4'-phosphate <=> Diphosphate + Dephospho-CoA (R03035, EC 2.7.7.3). Catalysed by pantetheine-phosphate adenylyltransferase: BBJ41_14725.
5) Dephospho-CoA => CoA. ATP + Dephospho-CoA <=> ADP + CoA (R00130, EC 2.7.1.24). Catalysed by dephospho-CoA kinase: BBJ41_09470.

## Reaction sequence 3
1) Uracil <=> 5,6-Dihydrouracil. 5,6-Dihydrouracil + NAD+ <=> Uracil + NADH + H+ (R00977, EC 1.3.1.1). Catalysed by dihydropyrimidine dehydrogenase (NAD+) subunit PreT: BBJ41_34825; dihydropyrimidine dehydrogenase (NAD+) subunit PreA: BBJ41_34830.
2) 5,6-Dihydrouracil => 3-Ureidopropionate. 5,6-Dihydrouracil + H2O <=> 3-Ureidopropionate (R02269, EC 3.5.2.2). Catalysed by dihydropyrimidinase: BBJ41_34840.
3) 3-Ureidopropionate => beta-Alanine. 3-Ureidopropionate + H2O <=> beta-Alanine + CO2 + Ammonia (R00905, EC 3.5.1.6). Catalysed by beta-ureidopropionase / N-carbamoyl-L-amino-acid hydrolase: BBJ41_05860, BBJ41_19080, BBJ41_28555, BBJ41_34820.
4) New starting compound: Thymine => (R)-5,6-Dihydrothymine. (R)-5,6-Dihydrothymine + NAD+ <=> Thymine + NADH + H+ (R11026, EC 1.3.1.1). Catalysed by dihydropyrimidine dehydrogenase (NAD+) subunit PreT: BBJ41_34825; dihydropyrimidine dehydrogenase (NAD+) subunit PreA: BBJ41_34830.
5) (R)-5,6-Dihydrothymine => (R)-3-Ureidoisobutyrate. (R)-5,6-Dihydrothymine + H2O <=> (R)-3-Ureidoisobutyrate (R03055, EC 3.5.2.2). Catalysed by dihydropyrimidinase: BBJ41_34840.
6) (R)-3-Ureidoisobutyrate => (R)-3-Amino-2-methylpropanoate. (R)-3-Ureidoisobutyrate + H2O <=> (R)-3-Amino-2-methylpropanoate + CO2 + Ammonia (R04666, EC 3.5.1.6). Catalysed by beta-ureidopropionase / N-carbamoyl-L-amino-acid hydrolase: BBJ41_05860, BBJ41_19080, BBJ41_28555, BBJ41_34820.

## Further reactions
- 3-Aminopropanal => beta-Alanine. 3-Aminopropanal + NAD+ + H2O <=> beta-Alanine + NADH + H+ (R00904, EC 1.2.1.3). Catalysed by aldehyde dehydrogenase (NAD+): BBJ41_38165, BBJ41_38025, BBJ41_27060, BBJ41_33740, BBJ41_16705, BBJ41_37850, BBJ41_38050, BBJ41_03200, BBJ41_29840.
- CoA + Apo-[acyl-carrier protein] => Acyl-carrier protein + Adenosine 3',5'-bisphosphate. CoA + Apo-[acyl-carrier protein] <=> Adenosine 3',5'-bisphosphate + Acyl-carrier protein (R01625, EC 2.7.8.7, 2.7.8.-). Catalysed by holo-[acyl-carrier protein] synthase: BBJ41_06450; 4'-phosphopantetheinyl transferase: BBJ41_00050, BBJ41_35375.
- Pyruvate => (S)-2-Acetolactate. (S)-2-Acetolactate + CO2 <=> 2 Pyruvate (R00226, EC 2.2.1.6). Catalysed by acetolactate synthase I/II/III large subunit: BBJ41_17625, BBJ41_22820, BBJ41_31765, BBJ41_10260; acetolactate synthase I/III small subunit: BBJ41_17630.
- (S)-2-Acetolactate => (R)-2,3-Dihydroxy-3-methylbutanoate. (R)-2,3-Dihydroxy-3-methylbutanoate + NADP+ <=> (S)-2-Acetolactate + NADPH + H+ (R04439, EC 1.1.1.86). Catalysed by ketol-acid reductoisomerase: BBJ41_17635.
- (R)-2,3-Dihydroxy-3-methylbutanoate => 3-Methyl-2-oxobutanoic acid. (R)-2,3-Dihydroxy-3-methylbutanoate <=> 3-Methyl-2-oxobutanoic acid + H2O (R04441, EC 4.2.1.9). Catalysed by dihydroxy-acid dehydratase: BBJ41_16480, BBJ41_19290.
- Pantetheine => Pantetheine 4'-phosphate. ATP + Pantetheine <=> ADP + Pantetheine 4'-phosphate (R02971, EC 2.7.1.33). Catalysed by type III pantothenate kinase: BBJ41_14125.
- N-((R)-Pantothenoyl)-L-cysteine => (R)-4'-Phosphopantothenoyl-L-cysteine. ATP + N-((R)-Pantothenoyl)-L-cysteine <=> ADP + (R)-4'-Phosphopantothenoyl-L-cysteine (R04391, EC 2.7.1.33). Catalysed by type III pantothenate kinase: BBJ41_14125.

The pathway described above: Pantothenate and CoA biosynthesis - Burkholderia stabilis
KEGG pathway bstl00770
Class: Metabolism > Metabolism of cofactors and vitamins

## Modules complete in this genome
- Valine/isoleucine biosynthesis, pyruvate => valine / 2-oxobutanoate => isoleucine (M00019)
- Pyrimidine degradation, uracil => beta-alanine, thymine => 3-aminoisobutanoate (M00046)
- Pantothenate biosynthesis, valine/L-aspartate => pantothenate (M00119)
- Coenzyme A biosynthesis, pantothenate => CoA (M00120)
